MapMan bin: Cell cycle organisation > mitosis and meiosis > sister chromatid separation > cohesin loading > SCC2-SCC4 adherin complex > adherin (SCC4)
Species: Amborella trichopoda
Database: MapMan bin assignment (PLAZA 5.0)
Identifier: 13.3.4.2.1.2
Parent bin: Cell cycle organisation > mitosis and meiosis > sister chromatid separation > cohesin loading > SCC2-SCC4 adherin complex

Genes assigned to this bin (1):
- ATR1127G223
